Naphthalene degradation - Paracoccus albus
KEGG pathway pals00626
Organism: Paracoccus albus (Prokaryotes > Bacteria > Alphaproteobacteria > Paracoccus)
Genes are placed on KEGG's reference pathway by orthology. The organism may not use every step.
Only part of this genome's gene assignments is listed here.
Class: Metabolism > Xenobiotics biodegradation and metabolism

[Reactions]
* 1-Hydroxymethylnaphthalene => 1-Naphthaldehyde. 1-Hydroxymethylnaphthalene + NAD+ <=> 1-Naphthaldehyde + NADH + H+ (R06917, EC 1.1.1.1). Catalysed by S-(hydroxymethyl)glutathione dehydrogenase / alcohol dehydrogenase: PAF20_07565; alcohol dehydrogenase, propanol-preferring: adhP (PAF20_17445).
* (2-Naphthyl)methanol => 2-Naphthaldehyde. (2-Naphthyl)methanol + NAD+ <=> 2-Naphthaldehyde + NADH + H+ (R06927, EC 1.1.1.1). Catalysed by S-(hydroxymethyl)glutathione dehydrogenase / alcohol dehydrogenase: PAF20_07565; alcohol dehydrogenase, propanol-preferring: adhP.
